GMP biosynthesis in Stercorarius parasiticus

Class: Purine metabolism. Proteins placed by automatic annotation (unreviewed entries).

Sub-pathway: GMP from XMP (L-Gln route)
Step 1 of 1: GMP synthase (glutamine-hydrolyzing) (EC 6.3.5.2). Genes: Gmps (STEPAR_R05964, A0A7K9FJE9)
  XMP + L-glutamine + ATP + H2O = GMP + L-glutamate + AMP + diphosphate + 2 H(+) [RHEA:11680]
